Tpcn2
Organism: Mus musculus (translated from human by orthology)
Evidence: text mining, prediction, high-throughput screens or automatic expansion of pathway diagrams; not curated as such by hand
Identifier: Q8BWC0
Protein name: Two pore channel protein 2

Text-mined or predicted regulation:
1. Transcription factors without a cited paper, each regulates transcription of Tpcn2: Cebpa, Ctcf, E2f1, E2f4, Egr1, Epas1, Esr1, Ets1, Fos, Foxa1, Gata3, Hnf4a, Runx1, Stat1, Tfap2c, Tp53 [PAZAR, DoRothEA confidence D]; Ebf1 [ENCODE-proximal]; Mitf [PAZAR, ReMap, DoRothEA confidence B]; Satb1, Srebf2, Zeb1 [ReMap, DoRothEA confidence D]